Organism: Flavobacterium salmonis. Proteins placed by automatic annotation (unreviewed entries).

Member: ribonucleoside-diphosphate reductase (EC 1.17.4.1). Genes: FLAT13_01749 (A0A6V6YW25)
  a 2'-deoxyribonucleoside 5'-diphosphate + [thioredoxin]-disulfide + H2O = a ribonucleoside 5'-diphosphate + [thioredoxin]-dithiol [RHEA:23252]
Other members. Genes: FLAT13_01748 (A0A6V6YVF9)

Pathway: DNA replication (genetic information processing) in Flavobacterium salmonis.
